One subsystem of ecModel_batch (Yeast-Species-GEMs, ec_Kluyveromyces_lactis_GEM), a genome-scale metabolic model of Kluyveromyces lactis: 16 reactions and 1 gene.

1. PI 4-P 5-kinase (1-16:0, 2-16:1), nucleus, EC 2.7.1.68
   ATP + 1-phosphatidyl-1D-myo-inositol 4-phosphate (1-16:0, 2-16:1) → ADP + H+ + 1-phosphatidyl-1D-myo-inositol 4,5-bisphosphate (1-16:0, 2-16:1)  (nucleus)
   Genes: MSS4 [Q6CY01_KLULA]

2. PI 4-P 5-kinase (1-16:1, 2-16:1), nucleus, EC 2.7.1.68
   ATP + 1-phosphatidyl-1D-myo-inositol 4-phosphate (1-16:1, 2-16:1) → ADP + H+ + 1-phosphatidyl-1D-myo-inositol 4,5-bisphosphate (1-16:1, 2-16:1)  (nucleus)
   Genes: MSS4 [Q6CY01_KLULA]

3. PI 4-P 5-kinase (1-18:0, 2-16:1), nucleus, EC 2.7.1.68
   ATP + 1-phosphatidyl-1D-myo-inositol 4-phosphate (1-18:0, 2-16:1) → ADP + H+ + 1-phosphatidyl-1D-myo-inositol 4,5-bisphosphate (1-18:0, 2-16:1)  (nucleus)
   Genes: MSS4 [Q6CY01_KLULA]

4. PI 4-P 5-kinase (1-18:1, 2-16:1), nucleus, EC 2.7.1.68
   ATP + 1-phosphatidyl-1D-myo-inositol 4-phosphate (1-18:1, 2-16:1) → ADP + H+ + 1-phosphatidyl-1D-myo-inositol 4,5-bisphosphate (1-18:1, 2-16:1)  (nucleus)
   Genes: MSS4 [Q6CY01_KLULA]

5. PI 4-P 5-kinase (1-16:0, 2-18:1), nucleus, EC 2.7.1.68
   ATP + 1-phosphatidyl-1D-myo-inositol 4-phosphate (1-16:0, 2-18:1) → ADP + H+ + 1-phosphatidyl-1D-myo-inositol 4,5-bisphosphate (1-16:0, 2-18:1)  (nucleus)
   Genes: MSS4 [Q6CY01_KLULA]

6. PI 4-P 5-kinase (1-16:1, 2-18:1), nucleus, EC 2.7.1.68
   ATP + 1-phosphatidyl-1D-myo-inositol 4-phosphate (1-16:1, 2-18:1) → ADP + H+ + 1-phosphatidyl-1D-myo-inositol 4,5-bisphosphate (1-16:1, 2-18:1)  (nucleus)
   Genes: MSS4 [Q6CY01_KLULA]

7. PI 4-P 5-kinase (1-18:0, 2-18:1), nucleus, EC 2.7.1.68
   ATP + 1-phosphatidyl-1D-myo-inositol 4-phosphate (1-18:0, 2-18:1) → ADP + H+ + 1-phosphatidyl-1D-myo-inositol 4,5-bisphosphate (1-18:0, 2-18:1)  (nucleus)
   Genes: MSS4 [Q6CY01_KLULA]

8. PI 4-P 5-kinase (1-18:1, 2-18:1), nucleus, EC 2.7.1.68
   ATP + 1-phosphatidyl-1D-myo-inositol 4-phosphate (1-18:1, 2-18:1) → ADP + H+ + 1-phosphatidyl-1D-myo-inositol 4,5-bisphosphate (1-18:1, 2-18:1)  (nucleus)
   Genes: MSS4 [Q6CY01_KLULA]

9. PI 4-P 5-kinase (1-16:0, 2-16:1), cell envelope, EC 2.7.1.68
   ATP + 1-phosphatidyl-1D-myo-inositol 4-phosphate (1-16:0, 2-16:1) → H+ + ADP + 1-phosphatidyl-1D-myo-inositol 4,5-bisphosphate (1-16:0, 2-16:1)  (cell envelope)
   Genes: MSS4 [Q6CY01_KLULA]

10. PI 4-P 5-kinase (1-16:1, 2-16:1), cell envelope, EC 2.7.1.68
   ATP + 1-phosphatidyl-1D-myo-inositol 4-phosphate (1-16:1, 2-16:1) → H+ + ADP + 1-phosphatidyl-1D-myo-inositol 4,5-bisphosphate (1-16:1, 2-16:1)  (cell envelope)
   Genes: MSS4 [Q6CY01_KLULA]

11. PI 4-P 5-kinase (1-18:0, 2-16:1), cell envelope, EC 2.7.1.68
   ATP + 1-phosphatidyl-1D-myo-inositol 4-phosphate (1-18:0, 2-16:1) → H+ + ADP + 1-phosphatidyl-1D-myo-inositol 4,5-bisphosphate (1-18:0, 2-16:1)  (cell envelope)
   Genes: MSS4 [Q6CY01_KLULA]

12. PI 4-P 5-kinase (1-18:1, 2-16:1), cell envelope, EC 2.7.1.68
   ATP + 1-phosphatidyl-1D-myo-inositol 4-phosphate (1-18:1, 2-16:1) → H+ + ADP + 1-phosphatidyl-1D-myo-inositol 4,5-bisphosphate (1-18:1, 2-16:1)  (cell envelope)
   Genes: MSS4 [Q6CY01_KLULA]

13. PI 4-P 5-kinase (1-16:0, 2-18:1), cell envelope, EC 2.7.1.68
   ATP + 1-phosphatidyl-1D-myo-inositol 4-phosphate (1-16:0, 2-18:1) → H+ + ADP + 1-phosphatidyl-1D-myo-inositol 4,5-bisphosphate (1-16:0, 2-18:1)  (cell envelope)
   Genes: MSS4 [Q6CY01_KLULA]

14. PI 4-P 5-kinase (1-16:1, 2-18:1), cell envelope, EC 2.7.1.68
   ATP + 1-phosphatidyl-1D-myo-inositol 4-phosphate (1-16:1, 2-18:1) → H+ + ADP + 1-phosphatidyl-1D-myo-inositol 4,5-bisphosphate (1-16:1, 2-18:1)  (cell envelope)
   Genes: MSS4 [Q6CY01_KLULA]

15. PI 4-P 5-kinase (1-18:0, 2-18:1), cell envelope, EC 2.7.1.68
   ATP + 1-phosphatidyl-1D-myo-inositol 4-phosphate (1-18:0, 2-18:1) → H+ + ADP + 1-phosphatidyl-1D-myo-inositol 4,5-bisphosphate (1-18:0, 2-18:1)  (cell envelope)
   Genes: MSS4 [Q6CY01_KLULA]

16. PI 4-P 5-kinase (1-18:1, 2-18:1), cell envelope, EC 2.7.1.68
   ATP + 1-phosphatidyl-1D-myo-inositol 4-phosphate (1-18:1, 2-18:1) → H+ + ADP + 1-phosphatidyl-1D-myo-inositol 4,5-bisphosphate (1-18:1, 2-18:1)  (cell envelope)
   Genes: MSS4 [Q6CY01_KLULA]

Subsystem: Mitophagy - yeast